A KEGG organism pathway
Organism: Macrococcus epidermidis (Prokaryotes > Bacteria > Bacilli > Macrococcus)
Derived from the reference map by orthology, which does not show that the pathway is active here.
Only part of this genome's gene assignments is listed here.

## Reactions
* L-Selenocysteine => L-Alanine + Hydrogen selenide. L-Selenocysteine + Reduced acceptor <=> Hydrogen selenide + L-Alanine + Acceptor (R03599, EC 4.4.1.16). Catalysed by cysteine desulfurase / selenocysteine lyase: KFV12_04230.
* L-Selenocystathionine => Selenohomocysteine. L-Selenocystathionine + H2O <=> Selenohomocysteine + Ammonia + Pyruvate (R04941, EC 4.4.1.13). Catalysed by cysteine-S-conjugate beta-lyase: KFV12_09575.
* L-Selenomethionine => Selenomethionyl-tRNA(Met). ATP + L-Selenomethionine + tRNA(Met) <=> AMP + Diphosphate + Selenomethionyl-tRNA(Met) (R04773, EC 6.1.1.10). Catalysed by methionyl-tRNA synthetase: KFV12_07980, metG (KFV12_12945).
* Selenite => Hydrogen selenide. Hydrogen selenide + 3 NADP+ + 3 H2O <=> Selenite + 3 NADPH + 5 H+ (R03596, EC 1.8.1.9). Catalysed by thioredoxin reductase (NADPH): trxB (KFV12_03965).
* Methylselenic acid => Methaneselenol. 2 NADPH + 2 H+ + Methylselenic acid <=> 2 NADP+ + 2 H2O + Methaneselenol (R09372, EC 1.8.1.9). Catalysed by thioredoxin reductase (NADPH): trxB.

The pathway described above: Selenocompound metabolism - Macrococcus epidermidis
KEGG pathway mepi00450
Class: Metabolism > Metabolism of other amino acids
